Exchange and demand reactions in Vibrio splendidus
Subsystem of Vibrio_splendidus_S43_bc38_testmultiplegenomes (TheMEMOLab/SalmonMicrobialGenomeAtlas_SMGA), a genome-scale metabolic model of Vibrio splendidus. It holds 8 reactions.

Boundary reactions, extracellular space, both ways: 2 Aminoethyl phosphonate; L-Ascorbate; Methane; Enterochelin; Fe-enterobactin; 2(alpha-D-Mannosyl)-D-glycerate; Tungstate.
Boundary reactions, cytosol, both ways: S-Adenosyl-4-methylthio-2-oxobutanoate.